Organism: Mus musculus (translated from human by orthology)
Evidence: text mining, prediction, high-throughput screens or automatic expansion of pathway diagrams; not curated as such by hand

Text-mined or predicted regulation:
1. [this gene product] induces transcription of [this gene product] [ExTRI; PMID 10464209, 17905980, 23980109]
2. Transcription factors without a cited paper, each regulates transcription of [this gene product]: Cebpa, E2f4, Ets1, Foxa1, Gata2, Hnf4a, Prdm14, Stat1 [PAZAR, DoRothEA confidence D]; Ctcf [ARACNe-GTEx, PAZAR, DoRothEA confidence D]; E2f1, Glyr1, Mbd1, Setdb1, Tgif2, Usf1, Usf2, Zhx2 [ReMap, DoRothEA confidence D]; E2f6, Max [ENCODE-proximal]; Mitf [PAZAR, ReMap, DoRothEA confidence B]; Sp4, Zhx1 [ARACNe-GTEx, ReMap, DoRothEA confidence C]

Target: Mga
Identifier: E9QLG3